One subsystem of Chlorella Ohadii GEM (fayazsoleymani/c_ohadii_GEM), a genome-scale metabolic model of Chlorella ohadii: 4 reactions and 7 genes.
The model file names no subsystems; reactions are grouped by the subsystem or pathway that their identifiers have in BiGG, VMH, KEGG or MetaCyc, so a group may be only a fragment of its pathway.

1. 2-isopropylmalate synthase, EC 2.3.3.13
   3-methyl-2-oxobutanoate [cytoplasm] + acetyl-CoA [cytoplasm] + H2O [cytoplasm] -> pmet_2-ISOPROPYLMALATESYN-RXN [0]
   Genes: KAI7837048.1 or KAI7837050.1 or KAI7837049.1 or KAI7845120.1

2. 3-Isopropylmalate:NAD+ oxidoreductase
   NAD+ [mitochondrion] + (2R,3S)-3-isopropylmalate [mitochondrion] + 9.26782e-06 prot_KAI7845228.1 [0] -> (2S)-2-isopropyl-3-oxosuccinate [mitochondrion] + H+ [mitochondrion] + NADH [mitochondrion]
   Genes: KAI7839151.1

3. 2-Oxo-4-methyl-3-carboxypentanoate decarboxylation
   H+ + (2S)-2-isopropyl-3-oxosuccinate -> 4-methyl-2-oxopentanoate + CO2  (cytoplasm)

4. (2S)-2-isopropylmalate hydro-lyase (2-isopropylmaleate-forming);3-isopropylmalate dehydratase
   H2O [cytoplasm] + CPD-9451 [cytoplasm] -> pmet_3-ISOPROPYLMALISOM-RXN [0]
   Genes: KAI7836944.1 and KAI7845517.1 Closed in the default model.

Genes: KAI7837048.1, KAI7837050.1, KAI7837049.1, KAI7845120.1, KAI7839151.1, KAI7836944.1, KAI7845517.1

Subsystem: 3-methylbutanol biosynthesis (engineered)